Malonyl-CoA biosynthesis in Candidatus Finniella inopinata

Class: Lipid metabolism. Proteins placed by automatic annotation (unreviewed entries).

Sub-pathway: malonyl-CoA from acetyl-CoA
Step 1 of 1: biotin carboxylase (EC 6.3.4.14). Genes: accC (EQU50_06560, A0A4Q7DHK2)
  N(6)-biotinyl-L-lysyl-[protein] + hydrogencarbonate + ATP = N(6)-carboxybiotinyl-L-lysyl-[protein] + ADP + phosphate + H(+) [RHEA:13501]
Step 1 of 1: acetyl-CoA carboxytransferase (EC 2.1.3.15). Genes: accD (EQU50_07685, A0A4Q7DGK6), accA (EQU50_03220, A0A4Q7DI23)
  N(6)-carboxybiotinyl-L-lysyl-[protein] + acetyl-CoA = N(6)-biotinyl-L-lysyl-[protein] + malonyl-CoA [RHEA:54728]
